L-phenylalanine biosynthesis in Georgenia soli

Class: Amino-acid biosynthesis. Proteins placed by automatic annotation (unreviewed entries).

Sub-pathway: phenylpyruvate from prephenate
Step 1 of 1: prephenate dehydratase (EC 4.2.1.51). Genes: pheA (ATJ97_1892, A0A2A9ELA9)
  prephenate + H(+) = 3-phenylpyruvate + CO2 + H2O [RHEA:21648]
